A KEGG organism pathway
Organism: Atopobium sp. oral taxon 416 (Prokaryotes > Bacteria > Actinomycetota > Atopobium)
The steps and any description are KEGG's general ones. This genome's genes are matched to them by orthology.

[Reactions]
2-Phosphoglycolate => Glycolate. 2-Phosphoglycolate + H2O <=> Glycolate + Orthophosphate (R01334, EC 3.1.3.18). Catalysed by phosphoglycolate phosphatase: J4859_10020, J4859_12120.
Glycine => Ammonia. Glycine + Tetrahydrofolate + NAD+ <=> 5,10-Methylenetetrahydrofolate + Ammonia + CO2 + NADH + H+ (R01221, EC 1.4.1.27). Catalysed by dihydrolipoyl dehydrogenase: lpdA (J4859_09280); glycine cleavage system T protein (aminomethyltransferase): J4859_08745.
Acetyl-CoA + Oxaloacetate <=> Citrate. Citrate + CoA <=> Acetyl-CoA + H2O + Oxaloacetate (R00351, EC 2.3.3.5). Catalysed by 2-methylcitrate synthase: J4859_10285.
Citrate <=> cis-Aconitate. Citrate <=> cis-Aconitate + H2O (R01325, EC 4.2.1.3). Catalysed by aconitate hydratase A / 2-methylisocitrate dehydratase: acnA (J4859_09595).
cis-Aconitate <=> Isocitrate. Isocitrate <=> cis-Aconitate + H2O (R01900, EC 4.2.1.3). Catalysed by aconitate hydratase A / 2-methylisocitrate dehydratase: acnA.
L-Glutamate => L-Glutamine. ATP + L-Glutamate + Ammonia <=> ADP + Orthophosphate + L-Glutamine (R00253, EC 6.3.1.2). Catalysed by glutamine synthetase: J4859_11970, J4859_12055.
D-Glycerate <=> 2-Hydroxy-3-oxopropanoate. D-Glycerate + NAD+ <=> 2-Hydroxy-3-oxopropanoate + NADH + H+ (R01745, EC 1.1.1.60). Catalysed by 2-hydroxy-3-oxopropionate reductase: garR (J4859_14445).
D-Glycerate <=> 2-Hydroxy-3-oxopropanoate. D-Glycerate + NADP+ <=> 2-Hydroxy-3-oxopropanoate + NADPH + H+ (R01747, EC 1.1.1.60). Catalysed by 2-hydroxy-3-oxopropionate reductase: garR.
D-Glycerate => 2-Phospho-D-glycerate. D-Glycerate + ATP <=> 2-Phospho-D-glycerate + ADP (R08572, EC 2.7.1.165). Catalysed by glycerate 2-kinase: J4859_05405, J4859_14450.
4-Hydroxy-2-oxoglutarate <=> Pyruvate + Glyoxylate (R00470, EC 4.1.3.42). Catalysed by 2-dehydro-3-deoxyphosphogluconate aldolase / (4S)-4-hydroxy-2-oxoglutarate aldolase: eda (J4859_12165).

The pathway described above: Glyoxylate and dicarboxylate metabolism - Atopobium sp. oral taxon 416
KEGG pathway atb00630
Class: Metabolism > Carbohydrate metabolism
